Pyridoxal phosphate biosynthesis in Anabaena cylindrica PCC 7122

Genome GCF_000317695.1 (Cyanobacteriota); 5 of 8 orthologous groups present.

- PdxB, 4-phosphoerythronate dehydrogenase (COG1052; EC 1.1.1.290): ANACY_RS11450 (WP_015214399.1, 332 aa)
  4-phospho-D-erythronate + NAD(+) = (R)-3-hydroxy-2-oxo-4-phosphooxybutanoate + NADH + H(+)
- dxs, Deoxyxylulose-5-phosphate synthase (COG1154; EC 2.2.1.7): ANACY_RS04340 (WP_015213110.1, 636 aa)
  D-glyceraldehyde 3-phosphate + pyruvate + H(+) = 1-deoxy-D-xylulose 5-phosphate + CO2
- pdxA, 4-hydroxy-L-threonine phosphate dehydrogenase PdxA (COG1995; EC 1.1.1.262): ANACY_RS01725 (WP_015212610.1, 340 aa)
  4-(phosphooxy)-L-threonine + NAD(+) = 3-amino-2-oxopropyl phosphate + CO2 + NADH
- pdxJ, Pyridoxine 5'-phosphate synthase PdxJ (COG0854; EC 2.6.99.2): ANACY_RS16145 (WP_015215285.1, 240 aa)
  3-amino-2-oxopropyl phosphate + 1-deoxy-D-xylulose 5-phosphate = pyridoxine 5'-phosphate + phosphate + 2 H2O + H(+)
- pdxH, Pyridoxine/pyridoxamine 5'-phosphate oxidase (COG0259; EC 1.4.3.5): ANACY_RS14645 (WP_015215007.1, 214 aa)
  (1) pyridoxamine 5'-phosphate + O2 + H2O = pyridoxal 5'-phosphate + H2O2 + NH4(+). (2) pyridoxine 5'-phosphate + O2 = pyridoxal 5'-phosphate + H2O2
Not found in this genome: pdxK (COG2240), SNZ1 (COG0214), SNZ2 (COG0311)
